One subsystem of AGORA2 Bordetella hinzii F582, a genome-scale metabolic model of Bordetella hinzii F582, version 2.01: 12 reactions and 19 genes.

- 2 Acetyl-CoA <-> Acetoacetyl-CoA + CoA in the cytosol. Acetyl Coenzyme A C-Acetyltransferase (EC 2.3.1.9), encoded by (Bordetella_hinzii_F582__.RAST.CDS.4530 or Bordetella_hinzii_F582__.RAST.CDS.2348 or Bordetella_hinzii_F582__.RAST.CDS.3483 or Bordetella_hinzii_F582__.RAST.CDS.2037 or Bordetella_hinzii_F582__.RAST.CDS.3766 or Bordetella_hinzii_F582__.RAST.CDS.1244 or Bordetella_hinzii_F582__.RAST.CDS.1240) or (Bordetella_hinzii_F582__.RAST.CDS.3483 or Bordetella_hinzii_F582__.RAST.CDS.2348 or Bordetella_hinzii_F582__.RAST.CDS.2037 or Bordetella_hinzii_F582__.RAST.CDS.1244 or Bordetella_hinzii_F582__.RAST.CDS.2812 or Bordetella_hinzii_F582__.RAST.CDS.1240 or Bordetella_hinzii_F582__.RAST.CDS.2399). Rhea 21039; KEGG R00238; MetaNetX MNXR95194.
- chorismate + L-glutamine -> anthranilate + L-glutamate + H+ + Pyruvate in the cytosol. anthranilate synthase (EC 4.1.3.27), encoded by Bordetella_hinzii_F582__.RAST.CDS.4316 and Bordetella_hinzii_F582__.RAST.CDS.4315. MetaNetX MNXR32743.
- anthranilate + 5-Phospho-alpha-D-ribose 1-diphosphate -> Diphosphate + N-(5-Phospho-D-ribosyl)anthranilate in the cytosol. anthranilate phosphoribosyltransferase (EC 2.4.2.18), encoded by Bordetella_hinzii_F582__.RAST.CDS.4317. MetaNetX MNXR68365.
- N-(5-Phospho-D-ribosyl)anthranilate <-> 1-(2-Carboxyphenylamino)-1-deoxy-D-ribulose 5-phosphate in the cytosol. phosphoribosylanthranilate isomerase (EC 5.3.1.24), encoded by Bordetella_hinzii_F582__.RAST.CDS.1790. MetaNetX MNXR4422.
- 1-(2-Carboxyphenylamino)-1-deoxy-D-ribulose 5-phosphate + H+ -> C-(3-Indolyl)-glycerol 3-phosphate + CO2 + H2O in the cytosol. indole-3-glycerol-phosphate synthase (EC 4.1.1.48), encoded by Bordetella_hinzii_F582__.RAST.CDS.4318. MetaNetX MNXR3091.
- C-(3-Indolyl)-glycerol 3-phosphate + L-serine -> Glyceraldehyde 3-phosphate + H2O + L-tryptophan in the cytosol. tryptophan synthase (indoleglycerol phosphate) (EC 4.2.1.20), encoded by Bordetella_hinzii_F582__.RAST.CDS.3296 and Bordetella_hinzii_F582__.RAST.CDS.3297. MetaNetX MNXR7565.
- C-(3-Indolyl)-glycerol 3-phosphate <-> Glyceraldehyde 3-phosphate + Indole in the cytosol. (1S,2R)-1-C-(indol-3-yl)glycerol 3-phosphate (EC 4.2.1.20), encoded by Bordetella_hinzii_F582__.RAST.CDS.3296 and Bordetella_hinzii_F582__.RAST.CDS.3297. MetaNetX MNXR9546.
- Indole + L-serine -> H2O + L-tryptophan in the cytosol. tryptophan synthase (indole) (EC 4.2.1.122, 4.2.1.20), encoded by Bordetella_hinzii_F582__.RAST.CDS.3296 and Bordetella_hinzii_F582__.RAST.CDS.3297.
- O2 + L-tryptophan -> N-formyl-L-kynurenine in the cytosol. L-Tryptophan:Oxygen 2, 3-Oxidoreductase (Decyclizing) (EC 1.13.11.11, 1.13.11.52), encoded by Bordetella_hinzii_F582__.RAST.CDS.1345. KEGG R00678; MetaNetX MNXR104944.
- N-formyl-L-kynurenine + H2O -> L-kynurenine + Formate + H+ in the cytosol. N-Formyl-L-Kynurenine Amidohydrolase (EC 3.5.1.9), encoded by Bordetella_hinzii_F582__.RAST.CDS.1346. Rhea 13012; KEGG R01959; MetaNetX MNXR99596.
- chorismate + Ammonium -> anthranilate + H2O + H+ + Pyruvate in the cytosol. anthranilate synthase 2 (EC 4.1.3.27), encoded by Bordetella_hinzii_F582__.RAST.CDS.4315 and Bordetella_hinzii_F582__.RAST.CDS.4316. MetaNetX MNXR81688.
- H2O + 3-hydroxy-L-kynurenine -> 3-hydroxyanthranilate + L-alanine in the cytosol. 3-Hydroxy-L-Kynurenine Hydrolase (EC 3.7.1.3), encoded by Bordetella_hinzii_F582__.RAST.CDS.247. Rhea 25146; KEGG R02668; MetaNetX MNXR100656.

Genes: Bordetella_hinzii_F582__.RAST.CDS.4530, Bordetella_hinzii_F582__.RAST.CDS.2348, Bordetella_hinzii_F582__.RAST.CDS.3483, Bordetella_hinzii_F582__.RAST.CDS.2037, Bordetella_hinzii_F582__.RAST.CDS.3766, Bordetella_hinzii_F582__.RAST.CDS.1244, Bordetella_hinzii_F582__.RAST.CDS.1240, Bordetella_hinzii_F582__.RAST.CDS.2812, Bordetella_hinzii_F582__.RAST.CDS.2399, Bordetella_hinzii_F582__.RAST.CDS.4317, Bordetella_hinzii_F582__.RAST.CDS.4316, Bordetella_hinzii_F582__.RAST.CDS.4315, Bordetella_hinzii_F582__.RAST.CDS.1346, Bordetella_hinzii_F582__.RAST.CDS.247, Bordetella_hinzii_F582__.RAST.CDS.4318, Bordetella_hinzii_F582__.RAST.CDS.1790, Bordetella_hinzii_F582__.RAST.CDS.1345, Bordetella_hinzii_F582__.RAST.CDS.3296, Bordetella_hinzii_F582__.RAST.CDS.3297

Subsystem: Tryptophan metabolism